Organism: Acinetobacter gyllenbergii CIP 110306 = MTCC 11365. Proteins placed by automatic annotation (unreviewed entries).

Sub-pathway: 2-hydroxy-3-oxobutyl phosphate from D-ribulose 5-phosphate
Step 1 of 1: 3,4-dihydroxy-2-butanone-4-phosphate synthase (EC 4.1.99.12). Genes: ribB (F957_02577, A0A829HEQ6), ribB (F957_00120, A0A829HL70)
  D-ribulose 5-phosphate = (2S)-2-hydroxy-3-oxobutyl phosphate + formate + H(+) [RHEA:18457]

Sub-pathway: 5-amino-6-(D-ribitylamino)uracil from GTP
Step 1 of 4: GTP cyclohydrolase II (EC 3.5.4.25). Genes: ribA (F957_00485, A0A829HLH8)
  GTP + 4 H2O = 2,5-diamino-6-hydroxy-4-(5-phosphoribosylamino)-pyrimidine + formate + 2 phosphate + 3 H(+) [RHEA:23704]
Step 2 of 4: diaminohydroxyphosphoribosylaminopyrimidine deaminase (EC 3.5.4.26); 5-amino-6-(5-phosphoribosylamino)uracil reductase (EC 1.1.1.193). Genes: F957_03176 (A0A829HG90)
  2,5-diamino-6-hydroxy-4-(5-phosphoribosylamino)-pyrimidine + H2O + H(+) = 5-amino-6-(5-phospho-D-ribosylamino)uracil + NH4(+) [RHEA:21868]
  5-amino-6-(5-phospho-D-ribitylamino)uracil + NADP(+) = 5-amino-6-(5-phospho-D-ribosylamino)uracil + NADPH + H(+) [RHEA:17845]

Sub-pathway: riboflavin from 2-hydroxy-3-oxobutyl phosphate and 5-amino-6-(D-ribitylamino)uracil
Step 1 of 2: 6,7-dimethyl-8-ribityllumazine synthase (EC 2.5.1.78). Genes: ribH (F957_00119, A0A829HPN6)
  (2S)-2-hydroxy-3-oxobutyl phosphate + 5-amino-6-(D-ribitylamino)uracil = 6,7-dimethyl-8-(1-D-ribityl)lumazine + phosphate + 2 H2O + H(+) [RHEA:26152]

Pathway: riboflavin biosynthesis (cofactor biosynthesis) in Acinetobacter gyllenbergii CIP 110306 = MTCC 11365.
